Protein modification > phosphorylation > CMGC protein kinase superfamily > CK-II protein kinase heterodimer > regulatory subunit beta
Medicago truncatula, MapMan bin assignment (PLAZA 5.0)

Identifier: 18.4.3.9.2
Parent bin: Protein modification > phosphorylation > CMGC protein kinase superfamily > CK-II protein kinase heterodimer

Genes assigned to this bin (3):
- Medtr1g020070
- Medtr4g099170
- Medtr5g013590
